Phosphatidylinositol signaling system - Gasterosteus aculeatus (three-spined stickleback)
KEGG pathway gat04070
Organism: Gasterosteus aculeatus (three-spined stickleback) (Eukaryotes > Animals > Fishes > other Teleostei)
Derived from the reference map by orthology, which does not show that the pathway is active here.
Class: Environmental Information Processing > Signal transduction

## Reactions
* 1D-myo-Inositol 3-phosphate => myo-Inositol. 1D-myo-Inositol 3-phosphate + H2O <=> myo-Inositol + Orthophosphate (R01187, EC 3.1.3.25). Catalysed by myo-inositol-1(or 4)-monophosphatase: 120811806, 120811808, impa1 (120816630).
* myo-Inositol + CDP-diacylglycerol => 1-Phosphatidyl-D-myo-inositol. CDP-diacylglycerol + myo-Inositol <=> CMP + 1-Phosphatidyl-D-myo-inositol (R01802, EC 2.7.8.11). Catalysed by CDP-diacylglycerol--inositol 3-phosphatidyltransferase: cdipt (120827912).
* 1-Phosphatidyl-D-myo-inositol => 1,2-Diacyl-sn-glycerol + Inositol 1-phosphate. 1-Phosphatidyl-D-myo-inositol + H2O <=> Inositol 1-phosphate + 1,2-Diacyl-sn-glycerol (R03332, EC 3.1.4.11). Catalysed by phosphatidylinositol phospholipase C, gamma-1: plcg1 (120823912); phosphatidylinositol phospholipase C, delta: plcd1a (120811918), 120815618, 120819770, 120822907, plcd3a (120828145), plcd4b (120834088); phosphatidylinositol phospholipase C, beta: 120808412, 120808518, 120820843, plcb3 (120822086), plcb2 (120832519); phosphatidylinositol phospholipase C, gamma-2: plcg2 (120808617); phosphatidylinositol phospholipase C, epsilon: plce1 (120819165); phosphatidylinositol phospholipase C, zeta: 120809647.
* Inositol 1-phosphate => myo-Inositol. Inositol 1-phosphate + H2O <=> myo-Inositol + Orthophosphate (R01185, EC 3.1.3.25). Catalysed by myo-inositol-1(or 4)-monophosphatase: 120811806, 120811808, impa1.
* 1,2-Diacyl-sn-glycerol => Phosphatidate. ATP + 1,2-Diacyl-sn-glycerol <=> ADP + Phosphatidate (R02240, EC 2.7.1.107). Catalysed by diacylglycerol kinase (ATP): dgkzb (120809666), dgkb (120810350), 120816270, dgkza (120816798), 120816927, dgki (120818423), dgke (120825105), dgkaa (120829418), 120833818, dgkh (120833925), dgkab (120835011).
* Phosphatidate => CDP-diacylglycerol. CTP + Phosphatidate <=> Diphosphate + CDP-diacylglycerol (R01799, EC 2.7.7.41). Catalysed by phosphatidate cytidylyltransferase: cds1 (120830679), cds2 (120830776).
* 1-Phosphatidyl-D-myo-inositol => 1-Phosphatidyl-1D-myo-inositol 4-phosphate. ATP + 1-Phosphatidyl-D-myo-inositol <=> ADP + 1-Phosphatidyl-1D-myo-inositol 4-phosphate (R03361, EC 2.7.1.67). Catalysed by phosphatidylinositol 4-kinase A: pi4kab (120830428), pi4kaa (120831686); phosphatidylinositol 4-kinase type 2: pi4k2a (120824790), pi4k2b (120825504); phosphatidylinositol 4-kinase B: pi4kb (120810138).
* 1-Phosphatidyl-1D-myo-inositol 4-phosphate => 1-Phosphatidyl-D-myo-inositol 4,5-bisphosphate. ATP + 1-Phosphatidyl-1D-myo-inositol 4-phosphate <=> ADP + 1-Phosphatidyl-D-myo-inositol 4,5-bisphosphate (R03469, EC 2.7.1.68). Catalysed by 1-phosphatidylinositol-4-phosphate 5-kinase: 120810787, 120815941, pip5k1ca (120823537), 120826448, pip5k1bb (120831282), pip5k1ba (120831905).
* 1-Phosphatidyl-D-myo-inositol 4,5-bisphosphate => D-myo-Inositol 1,4,5-trisphosphate + 1,2-Diacyl-sn-glycerol. 1-Phosphatidyl-D-myo-inositol 4,5-bisphosphate + H2O <=> D-myo-Inositol 1,4,5-trisphosphate + 1,2-Diacyl-sn-glycerol (R03435, EC 3.1.4.11). Catalysed by phosphatidylinositol phospholipase C, gamma-1: plcg1; phosphatidylinositol phospholipase C, delta: plcd1a, 120815618, 120819770, 120822907, plcd3a, plcd4b; phosphatidylinositol phospholipase C, beta: 120808412, 120808518, 120820843, plcb3, plcb2; phosphatidylinositol phospholipase C, gamma-2: plcg2; phosphatidylinositol phospholipase C, epsilon: plce1; phosphatidylinositol phospholipase C, zeta: 120809647.
* D-myo-Inositol 1,4,5-trisphosphate => 1D-myo-Inositol 1,4-bisphosphate. D-myo-Inositol 1,4,5-trisphosphate + H2O <=> 1D-myo-Inositol 1,4-bisphosphate + Orthophosphate (R03394, EC 3.1.3.56). Catalysed by inositol polyphosphate 5-phosphatase INPP5A: 120820377, inpp5l (120830395).
* 1D-myo-Inositol 1,4-bisphosphate => myo-Inositol 4-phosphate. 1D-myo-Inositol 1,3,4-trisphosphate + H2O <=> D-myo-Inositol 3,4-bisphosphate + Orthophosphate (R03427, EC 3.1.3.57). Catalysed by inositol polyphosphate 1-phosphatase: inpp1 (120835252).
* myo-Inositol 4-phosphate => myo-Inositol. myo-Inositol 4-phosphate + H2O <=> myo-Inositol + Orthophosphate (R01186, EC 3.1.3.25). Catalysed by myo-inositol-1(or 4)-monophosphatase: 120811806, 120811808, impa1.
* D-myo-Inositol 1,4,5-trisphosphate => 1D-myo-Inositol 1,3,4,5-tetrakisphosphate. ATP + D-myo-Inositol 1,4,5-trisphosphate <=> ADP + 1D-myo-Inositol 1,3,4,5-tetrakisphosphate (R03433, EC 2.7.1.127). Catalysed by 1D-myo-inositol-triphosphate 3-kinase: itpkb (120808414), 120816936, itpkca (120823003), itpkcb (120826214), itpka (120832826).
* 1D-myo-Inositol 1,3,4,5-tetrakisphosphate => 1D-myo-Inositol 1,3,4-trisphosphate. 1D-myo-Inositol 1,3,4,5-tetrakisphosphate + H2O <=> 1D-myo-Inositol 1,3,4-trisphosphate + Orthophosphate (R03430, EC 3.1.3.56). Catalysed by inositol polyphosphate 5-phosphatase INPP5A: 120820377, inpp5l.
* 1D-myo-Inositol 1,3,4-trisphosphate => D-myo-Inositol 3,4-bisphosphate. 1D-myo-Inositol 1,4-bisphosphate + H2O <=> myo-Inositol 4-phosphate + Orthophosphate (R03393, EC 3.1.3.57). Catalysed by inositol polyphosphate 1-phosphatase: inpp1.
* 1D-myo-Inositol 1,3,4-trisphosphate => 1D-myo-Inositol 1,3,4,6-tetrakisphosphate. ATP + 1D-myo-Inositol 1,3,4-trisphosphate <=> ADP + 1D-myo-Inositol 1,3,4,6-tetrakisphosphate (R03429, EC 2.7.1.159). Catalysed by inositol-1,3,4-trisphosphate 5/6-kinase / inositol-tetrakisphosphate 1-kinase: 120823661, itpk1b (120832914).
* 1D-myo-Inositol 1,3,4,6-tetrakisphosphate => 1D-myo-Inositol 1,3,4,5,6-pentakisphosphate. ATP + 1D-myo-Inositol 1,3,4,6-tetrakisphosphate <=> ADP + 1D-myo-Inositol 1,3,4,5,6-pentakisphosphate (R03478, EC 2.7.1.140). Catalysed by inositol-polyphosphate multikinase: ipmkb (120819346).
* 1D-myo-Inositol 1,3,4,5,6-pentakisphosphate => Phytic acid. Phytic acid + ADP <=> 1D-myo-Inositol 1,3,4,5,6-pentakisphosphate + ATP (R05202, EC 2.7.1.158). Catalysed by inositol-pentakisphosphate 2-kinase: ippk (120835639).
* Phytic acid => 1-Diphosinositol pentakisphosphate. ATP + Phytic acid <=> ADP + 1-Diphosinositol pentakisphosphate (R05799, EC 2.7.4.24). Catalysed by inositol-hexakisphosphate/diphosphoinositol-pentakisphosphate 1-kinase: ppip5k1a (120808968), ppip5k1b (120809376).
* 1-Diphosinositol pentakisphosphate => 1D-myo-Inositol 1,5-bis(diphosphate) 2,3,4,6-tetrakisphosphate. ATP + 1-Diphosinositol pentakisphosphate <=> ADP + 1D-myo-Inositol 1,5-bis(diphosphate) 2,3,4,6-tetrakisphosphate (R10548, EC 2.7.4.21). Catalysed by inositol-hexakisphosphate 5-kinase: 120834789, ip6k2b (120834987), ip6k1 (120835115).
* Phytic acid => 5-PP-InsP5. ATP + Phytic acid <=> ADP + 5-PP-InsP5 (R09087, EC 2.7.4.21). Catalysed by inositol-hexakisphosphate 5-kinase: 120834789, ip6k2b, ip6k1.
* 5-PP-InsP5 => 1D-myo-Inositol 1,5-bis(diphosphate) 2,3,4,6-tetrakisphosphate. ATP + 5-PP-InsP5 <=> ADP + 1D-myo-Inositol 1,5-bis(diphosphate) 2,3,4,6-tetrakisphosphate (R08964, EC 2.7.4.24). Catalysed by inositol-hexakisphosphate/diphosphoinositol-pentakisphosphate 1-kinase: ppip5k1a, ppip5k1b.
* 1D-myo-Inositol 1,3,4-trisphosphate => D-myo-Inositol 1,3-bisphosphate. 1D-myo-Inositol 1,3,4-trisphosphate + H2O <=> D-myo-Inositol 1,3-bisphosphate + Orthophosphate (R10950, EC 3.1.3.66). Catalysed by inositol polyphosphate-4-phosphatase: 120817098, inpp4b (120824701), inpp4aa (120833987).
* D-myo-Inositol 1,3-bisphosphate => Inositol 1-phosphate. D-myo-Inositol 1,3-bisphosphate + H2O <=> Inositol 1-phosphate + Orthophosphate (R03330, EC 3.1.3.64). Catalysed by myotubularin: mtm1 (120823031).
* 1D-myo-Inositol 1,3,4,5-tetrakisphosphate => 1D-myo-Inositol 1,3,4,5,6-pentakisphosphate. ATP + 1D-myo-Inositol 1,3,4,5-tetrakisphosphate <=> ADP + 1D-myo-Inositol 1,3,4,5,6-pentakisphosphate (R10953, EC 2.7.1.151). Catalysed by inositol-polyphosphate multikinase: ipmkb.
* D-myo-Inositol 1,4,5-trisphosphate => 1D-myo-Inositol 1,4,5,6-tetrakisphosphate. ATP + D-myo-Inositol 1,4,5-trisphosphate <=> ADP + 1D-myo-Inositol 1,4,5,6-tetrakisphosphate (R05800, EC 2.7.1.151). Catalysed by inositol-polyphosphate multikinase: ipmkb.
* 1D-myo-Inositol 1,4,5,6-tetrakisphosphate => 1D-myo-Inositol 1,3,4,5,6-pentakisphosphate. ATP + 1D-myo-Inositol 1,4,5,6-tetrakisphosphate <=> ADP + 1D-myo-Inositol 1,3,4,5,6-pentakisphosphate (R05801, EC 2.7.1.151). Catalysed by inositol-polyphosphate multikinase: ipmkb.
* 1-Phosphatidyl-D-myo-inositol 4,5-bisphosphate => 1-Phosphatidyl-1D-myo-inositol 4-phosphate. 1-Phosphatidyl-D-myo-inositol 4,5-bisphosphate + H2O <=> 1-Phosphatidyl-1D-myo-inositol 4-phosphate + Orthophosphate (R04404, EC 3.1.3.36). Catalysed by inositol polyphosphate 5-phosphatase INPP5B/F: inpp5b (120810213), ocrl (120817350); inositol polyphosphate 5-phosphatase INPP5E: inpp5e (120830825); synaptojanin: synj1 (120822897).
* 1-Phosphatidyl-1D-myo-inositol 4-phosphate => 1-Phosphatidyl-1D-myo-inositol 3,4-bisphosphate. ATP + 1-Phosphatidyl-1D-myo-inositol 4-phosphate <=> ADP + 1-Phosphatidyl-1D-myo-inositol 3,4-bisphosphate (R05795, EC 2.7.1.154). Catalysed by phosphatidylinositol-4-phosphate 3-kinase: pik3c2a (120809527), pik3c2g (120809646), pik3c2b (120834874); phosphoinositide-3-kinase regulatory subunit alpha/beta/delta: pik3r2 (120815842), 120816124, 120823475, pik3r3b (120823622), 120830750, pik3r1 (120831616).
* 1-Phosphatidyl-1D-myo-inositol 3,4-bisphosphate => 1-Phosphatidyl-1D-myo-inositol 3-phosphate. D-myo-Inositol 3,4-bisphosphate + H2O <=> 1D-myo-Inositol 3-phosphate + Orthophosphate (R04372, EC 3.1.3.66). Catalysed by inositol polyphosphate-4-phosphatase: 120817098, inpp4b, inpp4aa.
* 1-Phosphatidyl-1D-myo-inositol 3-phosphate => 1-Phosphatidyl-D-myo-inositol. 1-Phosphatidyl-1D-myo-inositol 3-phosphate + H2O <=> 1-Phosphatidyl-D-myo-inositol + Orthophosphate (R03363, EC 3.1.3.64, 3.1.3.67). Catalysed by myotubularin: mtm1; phosphatidylinositol-3,4,5-trisphosphate 3-phosphatase and dual-specificity protein phosphatase PTEN: ptenb (120819653), 120820607.
* 1-Phosphatidyl-D-myo-inositol => 1-Phosphatidyl-1D-myo-inositol 3-phosphate. ATP + 1-Phosphatidyl-D-myo-inositol <=> ADP + 1-Phosphatidyl-1D-myo-inositol 3-phosphate (R03362, EC 2.7.1.137, 2.7.1.154). Catalysed by phosphatidylinositol 3-kinase: pik3c3 (120822141); phosphatidylinositol-4-phosphate 3-kinase: pik3c2a, pik3c2g, pik3c2b; phosphoinositide-3-kinase regulatory subunit alpha/beta/delta: pik3r2, 120816124, 120823475, pik3r3b, 120830750, pik3r1.
* 1-Phosphatidyl-1D-myo-inositol 3-phosphate => 1-Phosphatidyl-1D-myo-inositol 3,5-bisphosphate. ATP + 1-Phosphatidyl-1D-myo-inositol 3-phosphate <=> ADP + 1-Phosphatidyl-1D-myo-inositol 3,5-bisphosphate (R05802, EC 2.7.1.150). Catalysed by 1-phosphatidylinositol-3-phosphate 5-kinase: pikfyve (120833674).
* 1-Phosphatidyl-1D-myo-inositol 3,5-bisphosphate => 1-Phosphatidyl-1D-myo-inositol 5-phosphate. 1-Phosphatidyl-1D-myo-inositol 3,5-bisphosphate + H2O <=> 1-Phosphatidyl-1D-myo-inositol 5-phosphate + Orthophosphate (R10928, EC 3.1.3.95). Catalysed by myotubularin: mtm1; myotubularin-related protein 1/2: mtmr2 (120822315), mtmr1a (120823030); myotubularin-related protein 3/4: mtmr4 (120821930), mtmr3 (120831371); myotubularin-related protein 6/7/8: mtmr6 (120811551), mtmr7a (120816916), 120824936; myotubularin-related protein 14: mtmr14 (120834922).
* 1-Phosphatidyl-1D-myo-inositol 5-phosphate => 1-Phosphatidyl-D-myo-inositol 4,5-bisphosphate. ATP + 1-Phosphatidyl-1D-myo-inositol 5-phosphate <=> ADP + 1-Phosphatidyl-D-myo-inositol 4,5-bisphosphate (R05803, EC 2.7.1.149). Catalysed by 1-phosphatidylinositol-5-phosphate 4-kinase: pip4k2aa (120811340), 120825694, pip4k2ca (120828756), 120835320.
* 1-Phosphatidyl-D-myo-inositol 4,5-bisphosphate => Phosphatidylinositol-3,4,5-trisphosphate. ATP + 1-Phosphatidyl-D-myo-inositol 4,5-bisphosphate <=> ADP + Phosphatidylinositol-3,4,5-trisphosphate (R04545, EC 2.7.1.153). Catalysed by phosphatidylinositol-4,5-bisphosphate 3-kinase catalytic subunit alpha/beta/delta: 120815991, pik3cb (120820925), zgc:158659 (120822125), 120823571, pik3cd (120829803); phosphoinositide-3-kinase regulatory subunit alpha/beta/delta: pik3r2, 120816124, 120823475, pik3r3b, 120830750, pik3r1.
* Phosphatidylinositol-3,4,5-trisphosphate => 1-Phosphatidyl-D-myo-inositol 4,5-bisphosphate. Phosphatidylinositol-3,4,5-trisphosphate + H2O <=> 1-Phosphatidyl-D-myo-inositol 4,5-bisphosphate + Orthophosphate (R04513, EC 3.1.3.67). Catalysed by phosphatidylinositol-3,4,5-trisphosphate 3-phosphatase and dual-specificity protein phosphatase PTEN: ptenb, 120820607.
* 1-Phosphatidyl-D-myo-inositol 4,5-bisphosphate => 1-Phosphatidyl-1D-myo-inositol 5-phosphate. 1-Phosphatidyl-D-myo-inositol 4,5-bisphosphate + H2O <=> 1-Phosphatidyl-1D-myo-inositol 5-phosphate + Orthophosphate (R08981, EC 3.1.3.78). Catalysed by phosphatidylinositol-4,5-bisphosphate 4-phosphatase: pip4p1a (120814228), 120821340, pip4p2 (120827077).
* Phosphatidylinositol-3,4,5-trisphosphate => 1-Phosphatidyl-1D-myo-inositol 3,4-bisphosphate. Phosphatidylinositol-3,4,5-trisphosphate + H2O <=> 1-Phosphatidyl-1D-myo-inositol 3,4-bisphosphate + Orthophosphate (R09827, EC 3.1.3.36, 3.1.3.86). Catalysed by inositol polyphosphate 5-phosphatase INPP5B/F: inpp5b, ocrl; phosphatidylinositol-3,4,5-trisphosphate 5-phosphatase 1: inpp5d (120823551); phosphatidylinositol-3,4,5-trisphosphate 5-phosphatase 2: inppl1b (120817861), inppl1a (120818195); inositol polyphosphate 5-phosphatase INPP5E: inpp5e; synaptojanin: synj1.
* 1-Phosphatidyl-1D-myo-inositol 3,4-bisphosphate => 1-Phosphatidyl-1D-myo-inositol 4-phosphate. 1-Phosphatidyl-1D-myo-inositol 3,4-bisphosphate + H2O <=> 1-Phosphatidyl-1D-myo-inositol 4-phosphate + Orthophosphate (R06875, EC 3.1.3.64). Catalysed by myotubularin: mtm1.
* 1-Phosphatidyl-1D-myo-inositol 4-phosphate => 1,2-Diacyl-sn-glycerol + 1D-myo-Inositol 1,4-bisphosphate. 1-Phosphatidyl-1D-myo-inositol 4-phosphate + H2O <=> 1D-myo-Inositol 1,4-bisphosphate + 1,2-Diacyl-sn-glycerol (R10952, EC 3.1.4.11). Catalysed by phosphatidylinositol phospholipase C, gamma-1: plcg1; phosphatidylinositol phospholipase C, delta: plcd1a, 120815618, 120819770, 120822907, plcd3a, plcd4b; phosphatidylinositol phospholipase C, beta: 120808412, 120808518, 120820843, plcb3, plcb2; phosphatidylinositol phospholipase C, gamma-2: plcg2; phosphatidylinositol phospholipase C, epsilon: plce1; phosphatidylinositol phospholipase C, zeta: 120809647.
* 1-Phosphatidyl-1D-myo-inositol 4-phosphate => 1-Phosphatidyl-D-myo-inositol. 1-Phosphatidyl-1D-myo-inositol 4-phosphate + H2O <=> 1-Phosphatidyl-D-myo-inositol + Orthophosphate (R11680, EC 3.1.3.-). Catalysed by phosphatidylinositol 4-phosphatase: 120810060, sacm1la (120826441); phosphatidylinositol 4-phosphatase: inpp5f (120820231).
* 1-Phosphatidyl-D-myo-inositol => 1-Phosphatidyl-1D-myo-inositol 5-phosphate. ATP + 1-Phosphatidyl-D-myo-inositol <=> ADP + 1-Phosphatidyl-1D-myo-inositol 5-phosphate (R10951, EC 2.7.1.150). Catalysed by 1-phosphatidylinositol-3-phosphate 5-kinase: pikfyve.

## Other genes on the map
* 120807840: calmodulin-1 [K02183]
* calm2a (120820584): calmodulin 2a (phosphorylase kinase, delta) [K02183]
* calm3a (120820837): calmodulin 3a (phosphorylase kinase, delta) [K02183]
* calml4a (120831594): calmodulin-like protein 4a [K02183]
* calm1a (120832662): calmodulin-1a isoform X1 [K02183]
* prkcaa (120825380): LOW QUALITY PROTEIN: protein kinase C, alpha, a [K02677; EC 2.7.11.13]
* prkcab (120828293): protein kinase C alpha type isoform X1 [K02677; EC 2.7.11.13]
* 120835398: inositol 1,4,5-trisphosphate receptor type 1 isoform X1 [K04958]
* itpr1b (120835789): inositol 1,4,5-trisphosphate receptor type 1 isoform X1 [K04958]
* itpr2 (120808946): inositol 1,4,5-trisphosphate receptor type 2 [K04959]
* 120812471: inositol 1,4,5-trisphosphate receptor type 2-like isoform X1 [K04959]
* itpr3 (120829151): LOW QUALITY PROTEIN: inositol 1,4,5-trisphosphate receptor type 3 [K04960]
* bpnt2 (120815733): inositol monophosphatase 3 [K15759; EC 3.1.3.7]
* 120825887: protein kinase C beta type isoform X1 [K19662; EC 2.7.11.13]
* 120828414: LOW QUALITY PROTEIN: protein kinase C beta type-like [K19662; EC 2.7.11.13]
* prkcg (120809973): protein kinase C gamma type [K19663; EC 2.7.11.13]
